One subsystem of AGORA2 Klebsiella oxytoca JKo3, a genome-scale metabolic model of Klebsiella oxytoca JKo3, version 2.01: 3 reactions and 2 genes.
Reactions are grouped by the subsystem they have in other AGORA2 strains.

1. 6, 7-Dihydropteridine Reductase, EC 1.5.1.34
   6,7-dihydrobiopterin + H+ + NADH → NAD+ + 5,6,7,8-tetrahydrobiopterin  (cytoplasm)
   Genes: Klebsiella_oxytoca_JKo3__.RAST.CDS.1463

2. GTP Cyclohydrolase I, EC 3.5.4.16
   GTP + H2O → 7,8-dihydroneopterin 3-triphosphate(4-) + Formate + H+  (cytoplasm)
   Genes: Klebsiella_oxytoca_JKo3__.RAST.CDS.4021

3. NADPH:6, 7-Dihydropteridine Oxidoreductase Ec:1.5.1.34
   6,7-dihydrobiopterin + H+ + NADPH → NADP+ + 5,6,7,8-tetrahydrobiopterin  (cytoplasm)
   Genes: Klebsiella_oxytoca_JKo3__.RAST.CDS.1463

Genes: Klebsiella_oxytoca_JKo3__.RAST.CDS.1463, Klebsiella_oxytoca_JKo3__.RAST.CDS.4021

Subsystem: Tetrahydrobiopterin metabolism